Organism: Oryza sativa ssp. indica
Source: MapMan bin assignment (PLAZA 5.0)

Genes assigned to this bin (11):
OsR498G0102041200.01, OsR498G0203400800.01, OsR498G0306626600.01, OsR498G0407633800.01, OsR498G0511158600.01, OsR498G0511430900.01, OsR498G0612559300.01, OsR498G0713615500.01, OsR498G0815927600.01, OsR498G1222068600.01, OsR498G1222069200.01

MapMan bin: RNA biosynthesis > transcriptional regulation > transcription factor (TCX/CPP)
Identifier: 15.5.9
Parent bin: RNA biosynthesis > transcriptional regulation
